DNA replication in Mucilaginibacter conchicola

Class: Genetic information processing. Proteins placed by automatic annotation (unreviewed entries).

Member: ribonucleoside-diphosphate reductase (EC 1.17.4.1). Genes: D0C36_06970 (A0A372NYS6)
  a 2'-deoxyribonucleoside 5'-diphosphate + [thioredoxin]-disulfide + H2O = a ribonucleoside 5'-diphosphate + [thioredoxin]-dithiol [RHEA:23252]
Other members. Genes: D0C36_06975 (A0A372NZF7)
